A KEGG organism pathway
Organism: Dickeya solani IPO 2222 (Prokaryotes > Bacteria > Enterobacteria > Dickeya)
Projected from a reference pathway through KEGG orthologs, so not all of it need apply to this organism.

Reactions:
- 3-Oxo-OPC8-CoA => OPC6-CoA. OPC6-CoA + Acetyl-CoA <=> CoA + 3-Oxo-OPC8-CoA (R07891, EC 2.3.1.16). Catalysed by acetyl-CoA acyltransferase: A4U42_02145, fadA (A4U42_10140).
- 3-Oxo-OPC6-CoA => OPC4-CoA. OPC4-CoA + Acetyl-CoA <=> CoA + 3-Oxo-OPC6-CoA (R07895, EC 2.3.1.16). Catalysed by acetyl-CoA acyltransferase: A4U42_02145, fadA.
- 3-Oxo-OPC4-CoA => (+)-7-Isojasmonic acid CoA. (+)-7-Isojasmonic acid CoA + Acetyl-CoA <=> CoA + 3-Oxo-OPC4-CoA (R07899, EC 2.3.1.16). Catalysed by acetyl-CoA acyltransferase: A4U42_02145, fadA.
- Phosphatidylcholine => (9Z,12Z,15Z)-Octadecatrienoic acid. Phosphatidylcholine + H2O <=> 1-Acyl-sn-glycero-3-phosphocholine + (9Z,12Z,15Z)-Octadecatrienoic acid (R07859, EC 3.1.1.4). Catalysed by phospholipase A1/A2: A4U42_07435.
- Phosphatidylcholine => (9Z,12Z,15Z)-Octadecatrienoic acid. Phosphatidylcholine + H2O <=> 2-Acyl-sn-glycero-3-phosphocholine + (9Z,12Z,15Z)-Octadecatrienoic acid (R07860, EC 3.1.1.32). Catalysed by phospholipase A1/A2: A4U42_07435.

This pathway is alpha-Linolenic acid metabolism - Dickeya solani IPO 2222.
KEGG pathway dso00592
Class: Metabolism > Lipid metabolism
